CDP-diacylglycerol biosynthesis in Mycolicibacterium alvei

Class: Phospholipid metabolism. Proteins placed by automatic annotation (unreviewed entries).

Sub-pathway: CDP-diacylglycerol from sn-glycerol 3-phosphate
Step 3 of 3: phosphatidate cytidylyltransferase (EC 2.7.7.41). Genes: cdsA (MALV_14690, A0A6N4URQ3)
  a 1,2-diacyl-sn-glycero-3-phosphate + CTP + H(+) = a CDP-1,2-diacyl-sn-glycerol + diphosphate [RHEA:16229]
